Phosphatidylglycerol biosynthesis in Neobacillus piezotolerans

Class: Phospholipid metabolism. Proteins placed by automatic annotation (unreviewed entries).

Sub-pathway: phosphatidylglycerol from CDP-diacylglycerol
Step 1 of 2: CDP-diacylglycerol--glycerol-3-phosphate 1-phosphatidyltransferase (EC 2.7.8.5). Genes: pgsA (DRW41_03370, A0A3D8GVX5)
  a CDP-1,2-diacyl-sn-glycerol + sn-glycerol 3-phosphate = a 1,2-diacyl-sn-glycero-3-phospho-(1'-sn-glycero-3'-phosphate) + CMP + H(+) [RHEA:12593]
